L-threonine degradation via oxydo-reductase pathway in Ralstonia solanacearum IPO1609

Class: Amino-acid degradation. Proteins placed by automatic annotation (unreviewed entries).

Sub-pathway: glycine from L-threonine
Step 2 of 2: glycine C-acetyltransferase (EC 2.3.1.29). Genes: kbl (RSIPO_03954, A0A7U7PQS7)
  glycine + acetyl-CoA = (2S)-2-amino-3-oxobutanoate + CoA [RHEA:20736]
